A KEGG organism pathway
Organism: Advenella kashmirensis (Prokaryotes > Bacteria > Betaproteobacteria > Advenella)
Projected from a reference pathway through KEGG orthologs, so not all of it need apply to this organism.

[Reaction sequence 1]
1. D-Fructose 6-phosphate <=> D-Mannose 6-phosphate. D-Mannose 6-phosphate <=> D-Fructose 6-phosphate (R00772, EC 5.3.1.8). Catalysed by mannose-1-phosphate guanylyltransferase / mannose-6-phosphate isomerase: TKWG_23330.
2. D-Mannose 6-phosphate <=> D-Mannose 1-phosphate (R01818, EC 5.4.2.8). Catalysed by phosphomannomutase / phosphoglucomutase: TKWG_20385.
3. D-Mannose 1-phosphate => GDP-mannose. GTP + D-Mannose 1-phosphate <=> Diphosphate + GDP-mannose (R00885, EC 2.7.7.13). Catalysed by mannose-1-phosphate guanylyltransferase / mannose-6-phosphate isomerase: TKWG_23330.

[Further reactions]
D-Fructose 1,6-bisphosphate => D-Fructose 6-phosphate. D-Fructose 1,6-bisphosphate + H2O <=> D-Fructose 6-phosphate + Orthophosphate (R00762, EC 3.1.3.11). Catalysed by fructose-1,6-bisphosphatase I / sedoheptulose-1,7-bisphosphatase: TKWG_16035.
D-Fructose 1,6-bisphosphate <=> D-Glyceraldehyde 3-phosphate. D-Fructose 1,6-bisphosphate <=> Glycerone phosphate + D-Glyceraldehyde 3-phosphate (R01068, EC 4.1.2.13). Catalysed by fructose-bisphosphate aldolase, class II: TKWG_07265, TKWG_16060.
D-Glyceraldehyde 3-phosphate <=> Glycerone phosphate (R01015, EC 5.3.1.1). Catalysed by triosephosphate isomerase (TIM): tpiA (TKWG_09355).
D-Fructose 1-phosphate <=> Glycerone phosphate + D-Glyceraldehyde (R02568, EC 4.1.2.13). Catalysed by fructose-bisphosphate aldolase, class II: TKWG_07265, TKWG_16060.
D-Mannose => D-Mannose 6-phosphate. Protein N(pi)-phospho-L-histidine + D-Mannose <=> Protein histidine + D-Mannose 6-phosphate (R02630, EC 2.7.1.191). Catalysed by mannose PTS system EIIA component: TKWG_12700.
2-Dehydro-3-deoxy-L-rhamnonate => 2,4-Diketo-3-deoxy-L-fuconate. 2-Dehydro-3-deoxy-L-rhamnonate + NAD+ <=> 2,4-Diketo-3-deoxy-L-fuconate + NADH + H+ (R11339, EC 1.1.1.401). Catalysed by 2-dehydro-3-deoxy-L-rhamnonate dehydrogenase (NAD+): TKWG_22980, TKWG_24470.
D-Sorbitol <=> D-Fructose. D-Sorbitol + NAD+ <=> D-Fructose + NADH + H+ (R00875, EC 1.1.1.14). Catalysed by L-iditol 2-dehydrogenase: TKWG_00215.
L-Fuculose 1-phosphate => (S)-Lactaldehyde + Glycerone phosphate. L-Fuculose 1-phosphate <=> Glycerone phosphate + (S)-Lactaldehyde (R02262, EC 4.1.2.17). Catalysed by L-fuculose-phosphate aldolase: TKWG_21375.
L-Fucono-1,5-lactone => L-Fuconate. L-Fucono-1,5-lactone + H2O <=> L-Fuconate (R10689, EC 3.1.1.120). Catalysed by L-fucono-1,5-lactonase: TKWG_18795.
L-Fuconate => 2-Dehydro-3-deoxy-L-fuconate. L-Fuconate <=> 2-Dehydro-3-deoxy-L-fuconate + H2O (R03688, EC 4.2.1.68). Catalysed by L-fuconate dehydratase: TKWG_18785, TKWG_18790.
2-Dehydro-3-deoxy-L-fuconate => 2,4-Diketo-3-deoxy-L-fuconate. 2-Dehydro-3-deoxy-L-fuconate + NAD+ <=> 2,4-Diketo-3-deoxy-L-fuconate + NADH + H+ (R10690, EC 1.1.1.434). Catalysed by 2-dehydro-3-deoxy-L-fuconate 4-dehydrogenase: TKWG_24325.
beta-L-Fucopyranose => L-Fucono-1,5-lactone. beta-L-Fucopyranose + NADP+ <=> L-Fucono-1,5-lactone + NADPH + H+ (R13105, EC 1.1.1.435). Catalysed by L-fucose dehydrogenase: TKWG_18800.

This pathway is Fructose and mannose metabolism - Advenella kashmirensis.
KEGG pathway aka00051
Class: Metabolism > Carbohydrate metabolism

[Modules complete in this genome]
GDP-Man biosynthesis, Fru-6P => GDP-Man (M01000)
